Organism: Streptomyces mangrovisoli. Proteins placed by automatic annotation (unreviewed entries).

Sub-pathway: N-formimidoyl-L-glutamate from L-histidine
Step 1 of 3: histidine ammonia-lyase (EC 4.3.1.3). Genes: hutH (WN71_025135, A0A1J4NUA9)
  L-histidine = trans-urocanate + NH4(+) [RHEA:21232]
Step 2 of 3: urocanate hydratase (EC 4.2.1.49). Genes: hutU (WN71_036675, A0A1J4NP34)
  4-imidazolone-5-propanoate = trans-urocanate + H2O [RHEA:13101]
Step 3 of 3: imidazolonepropionase (EC 3.5.2.7). Genes: hutI (WN71_036690, A0A1J4NL23)
  4-imidazolone-5-propanoate + H2O = N-formimidoyl-L-glutamate [RHEA:23660]

Pathway: L-histidine degradation into L-glutamate (amino-acid degradation) in Streptomyces mangrovisoli.
